N-acetylneuraminate metabolism in Leptobrachium leishanense

Class: Amino-sugar metabolism. Proteins placed by automatic annotation (unreviewed entries).

Member: N-acylneuraminate cytidylyltransferase (EC 2.7.7.43). Genes: CMAS (A0A8C5MY66)
  an N-acylneuraminate + CTP = a CMP-N-acyl-beta-neuraminate + diphosphate [RHEA:11344]
Member: CMP-N-acetylneuraminate monooxygenase (EC 1.14.18.2). Genes: ENSLLEG00000010863.1 (A0A8C5PDZ0)
  CMP-N-acetyl-beta-neuraminate + 2 Fe(II)-[cytochrome b5] + O2 + 2 H(+) = CMP-N-glycoloyl-beta-neuraminate + 2 Fe(III)-[cytochrome b5] + H2O [RHEA:16145]
